# Nucleotide excision repair - Listeria welshimeri
KEGG pathway lwe03420
Organism: Listeria welshimeri (Prokaryotes > Bacteria > Bacilli > Listeria)
Derived from the reference map by orthology, which does not show that the pathway is active here.
Class: Genetic Information Processing > Replication and repair

## Genes
mfd (lwe0176): transcription-repair coupling factor [K03723; EC 5.6.2.4]
uvrA (lwe2436): excinuclease ABC subunit A [K03701]
uvrB (lwe2437): excinuclease ABC subunit B [K03702]
uvrC (lwe1189): excinuclease ABC, C subunit [K03703]
lwe1776: ATP-dependent DNA helicase, PcrA family [K03657; EC 5.6.2.4]
polA (lwe1578): DNA polymerase I [K02335; EC 2.7.7.7]
ligA (lwe1775): DNA ligase [K01972; EC 6.5.1.2]
lwe0133: helicase c2 domain protein [K10844; EC 5.6.2.3]
